Type X secretion system in Sagittula P11

Genome GCF_002814095.1 (Alphaproteobacteria); 2 of 6 orthologous groups present.

- ChiX, Type X secretion system peptidoglycan hydrolase component ChiX (COG6078): CDO87_RS07320 (WP_254698362.1, 216 aa)
- ZliS, Type X secretion system component, combines lysozyme-like N-acetylmuramidase GH108 and peptidoglycan hydrolase domains (COG3926): CDO87_RS14220 (WP_100929383.1, 204 aa)
Not found in this genome: ChiW (COG6077), ChiY (COG6079), ChiZ (COG6080), LydA (COG6081)
